Clusters of the STRING functional association network
Organism: Sphaceloma murrayae

Anaphase-promoting complex, and Regulation of mitotic cell cycle: CAC42_1365 (WD_REPEATS_REGION domain-containing protein); CAC42_6516 (Serine/threonine-protein kinase HSL1); CAC42_6822 (Uncharacterized protein); CAC42_1735 (AA_TRNA_LIGASE_II_ALA domain-containing protein); CAC42_8216 (Anaphase-promoting complex subunit 4); CAC42_8192 (DOC domain-containing protein); CAC42_677 (Spindle assembly checkpoint component mad1); CAC42_8170 (Ubiquitin-conjugating enzyme E2-20 kDa); CAC42_253 (TPR_REGION domain-containing protein); CAC42_4925 (Alpha-L-AF_C domain-containing protein); CAC42_4924 (Uncharacterized protein); CAC42_4927 (WD_REPEATS_REGION domain-containing protein); CAC42_8103 (Rhodanese domain-containing protein); CAC42_3123 (14-3-3 protein); CAC42_8056 (Mitosis inhibitor protein kinase wee1); CAC42_3996 (Uncharacterized protein); CAC42_3889 (CULLIN_2 domain-containing protein); CAC42_4021 (Protein bimA); CAC42_3882 (Rhodanese domain-containing protein); CAC42_4048 (Mitotic spindle checkpoint component mad2); CAC42_6222 (Protein arginine N-methyltransferase); CAC42_5211 (PNP_UDP_1 domain-containing protein); CAC42_5340 (WD_REPEATS_REGION domain-containing protein); CAC42_6045 (Cyclin N-terminal domain-containing protein); CAC42_7390 (Serine/threonine-protein kinase chk1); CAC42_7531 (ANAPC5 domain-containing protein); CAC42_7819 (G2/mitotic-specific cyclin cdc13); CAC42_5698 (Serine/threonine-protein kinase); CAC42_2818 (Cyclin-dependent kinases regulatory subunit); CAC42_3493 (Anaphase-promoting complex subunit cut9); CAC42_1185 (Uncharacterized protein); CAC42_930 (WD repeat-containing protein slp1); CAC42_1525 (PNP_UDP_1 domain-containing protein); CAC42_932 (14-3-3 protein); CAC42_503 (G1/S-specific cyclin CCN1); CAC42_513 (Cyclin-dependent kinase 1); CAC42_491 (Uncharacterized protein)
Anaphase-promoting complex, and Inactivation of APC/C via direct inhibition of the APC/C complex: CAC42_1365 (WD_REPEATS_REGION domain-containing protein); CAC42_6822 (Uncharacterized protein); CAC42_1735 (AA_TRNA_LIGASE_II_ALA domain-containing protein); CAC42_8216 (Anaphase-promoting complex subunit 4); CAC42_8192 (DOC domain-containing protein); CAC42_677 (Spindle assembly checkpoint component mad1); CAC42_8170 (Ubiquitin-conjugating enzyme E2-20 kDa); CAC42_253 (TPR_REGION domain-containing protein); CAC42_4927 (WD_REPEATS_REGION domain-containing protein); CAC42_3889 (CULLIN_2 domain-containing protein); CAC42_4021 (Protein bimA); CAC42_4048 (Mitotic spindle checkpoint component mad2); CAC42_5211 (PNP_UDP_1 domain-containing protein); CAC42_5340 (WD_REPEATS_REGION domain-containing protein); CAC42_7531 (ANAPC5 domain-containing protein); CAC42_3493 (Anaphase-promoting complex subunit cut9); CAC42_1185 (Uncharacterized protein); CAC42_930 (WD repeat-containing protein slp1); CAC42_1525 (PNP_UDP_1 domain-containing protein); CAC42_503 (G1/S-specific cyclin CCN1); CAC42_491 (Uncharacterized protein)
Anaphase-promoting complex, and Inactivation of APC/C via direct inhibition of the APC/C complex: CAC42_1365 (WD_REPEATS_REGION domain-containing protein); CAC42_6822 (Uncharacterized protein); CAC42_8216 (Anaphase-promoting complex subunit 4); CAC42_8192 (DOC domain-containing protein); CAC42_677 (Spindle assembly checkpoint component mad1); CAC42_8170 (Ubiquitin-conjugating enzyme E2-20 kDa); CAC42_253 (TPR_REGION domain-containing protein); CAC42_3889 (CULLIN_2 domain-containing protein); CAC42_4021 (Protein bimA); CAC42_4048 (Mitotic spindle checkpoint component mad2); CAC42_5340 (WD_REPEATS_REGION domain-containing protein); CAC42_7531 (ANAPC5 domain-containing protein); CAC42_3493 (Anaphase-promoting complex subunit cut9); CAC42_1185 (Uncharacterized protein); CAC42_930 (WD repeat-containing protein slp1); CAC42_491 (Uncharacterized protein)
Anaphase-promoting complex: CAC42_8216 (Anaphase-promoting complex subunit 4); CAC42_8192 (DOC domain-containing protein); CAC42_253 (TPR_REGION domain-containing protein); CAC42_3889 (CULLIN_2 domain-containing protein); CAC42_4021 (Protein bimA); CAC42_7531 (ANAPC5 domain-containing protein); CAC42_3493 (Anaphase-promoting complex subunit cut9); CAC42_1185 (Uncharacterized protein); CAC42_491 (Uncharacterized protein)
Inactivation of APC/C via direct inhibition of the APC/C complex, and The WD repeat Cdc20/Fizzy family: CAC42_6822 (Uncharacterized protein); CAC42_677 (Spindle assembly checkpoint component mad1); CAC42_4048 (Mitotic spindle checkpoint component mad2); CAC42_5340 (WD_REPEATS_REGION domain-containing protein); CAC42_930 (WD repeat-containing protein slp1)
Mixed, incl. Polo-like kinase mediated events, and 14-3-3 domain: CAC42_8103 (Rhodanese domain-containing protein); CAC42_3123 (14-3-3 protein); CAC42_8056 (Mitosis inhibitor protein kinase wee1); CAC42_3996 (Uncharacterized protein); CAC42_3882 (Rhodanese domain-containing protein); CAC42_6045 (Cyclin N-terminal domain-containing protein); CAC42_7390 (Serine/threonine-protein kinase chk1); CAC42_7819 (G2/mitotic-specific cyclin cdc13); CAC42_5698 (Serine/threonine-protein kinase); CAC42_2818 (Cyclin-dependent kinases regulatory subunit); CAC42_932 (14-3-3 protein); CAC42_513 (Cyclin-dependent kinase 1)
Mixed, incl. Cyclin A/B-like, and Polo-like kinase mediated events: CAC42_8056 (Mitosis inhibitor protein kinase wee1); CAC42_3996 (Uncharacterized protein); CAC42_6045 (Cyclin N-terminal domain-containing protein); CAC42_7819 (G2/mitotic-specific cyclin cdc13); CAC42_5698 (Serine/threonine-protein kinase); CAC42_2818 (Cyclin-dependent kinases regulatory subunit); CAC42_513 (Cyclin-dependent kinase 1)
14-3-3 domain, and Regulation of meiotic cell cycle phase transition: CAC42_8103 (Rhodanese domain-containing protein); CAC42_3123 (14-3-3 protein); CAC42_3882 (Rhodanese domain-containing protein); CAC42_7390 (Serine/threonine-protein kinase chk1); CAC42_932 (14-3-3 protein)
Kinesin motor domain, and Nuclear migration along microtubule: CAC42_3299 (Kinesin-like protein); CAC42_6840 (Uncharacterized protein); CAC42_1724 (Kinesin-like protein kif7); CAC42_8249 (Kinesin-like protein); CAC42_4097 (Kinesin-like protein); CAC42_155 (Spindle pole body component alp14); CAC42_4828 (Protein stu-1); CAC42_7094 (Anucleate primary sterigmata protein A); CAC42_3629 (Kinesin-like protein unc-104); CAC42_6065 (Kinesin-like protein tea2); CAC42_2492 (Kinesin-like protein); CAC42_2489 (Anaphase spindle elongation protein 1); CAC42_7912 (Tubulin beta chain); CAC42_7959 (Tubulin alpha chain); CAC42_5512 (Uncharacterized protein); CAC42_1549 (Kinesin-like protein 6); CAC42_498 (Kinesin motor domain-containing protein); CAC42_571 (Protein Daple)
Kinesin motor domain: CAC42_3299 (Kinesin-like protein); CAC42_1724 (Kinesin-like protein kif7); CAC42_8249 (Kinesin-like protein); CAC42_4097 (Kinesin-like protein); CAC42_3629 (Kinesin-like protein unc-104); CAC42_6065 (Kinesin-like protein tea2); CAC42_2492 (Kinesin-like protein); CAC42_2489 (Anaphase spindle elongation protein 1); CAC42_1549 (Kinesin-like protein 6); CAC42_498 (Kinesin motor domain-containing protein)
Aster, and Mitotic spindle formation (spindle phase one): CAC42_8249 (Kinesin-like protein); CAC42_4097 (Kinesin-like protein); CAC42_6065 (Kinesin-like protein tea2); CAC42_2489 (Anaphase spindle elongation protein 1); CAC42_498 (Kinesin motor domain-containing protein)
Tubulin, and Microtubule plus-end: CAC42_155 (Spindle pole body component alp14); CAC42_7912 (Tubulin beta chain); CAC42_7959 (Tubulin alpha chain); CAC42_5512 (Uncharacterized protein); CAC42_571 (Protein Daple)
Mixed, incl. NMS complex, and Basic-leucine zipper domain: CAC42_6727 (40S ribosomal protein S11-B); CAC42_6874 (Uncharacterized protein); CAC42_8277 (Peptidase C50 domain-containing protein); CAC42_4265 (Transcriptional activator hacA); CAC42_6441 (Autophagy-related protein); CAC42_4818 (Uncharacterized protein); CAC42_4587 (Uncharacterized protein); CAC42_7182 (Kinetochore protein ndc80); CAC42_8043 (Uncharacterized protein); CAC42_3018 (Transcription factor atf1); CAC42_5064 (Serine/threonine-protein kinase mph1); CAC42_5133 (Transcriptional activator hacA); CAC42_5306 (DHR10 domain-containing protein); CAC42_7715 (Kinetochore protein spc25); CAC42_7767 (Cross-pathway control protein A); CAC42_5980 (Uncharacterized protein); CAC42_1005 (Uncharacterized protein); CAC42_1616 (Monopolin complex subunit pcs1)
Mixed, incl. NMS complex, and MIS12/MIND type complex: CAC42_6727 (40S ribosomal protein S11-B); CAC42_8277 (Peptidase C50 domain-containing protein); CAC42_4818 (Uncharacterized protein); CAC42_4587 (Uncharacterized protein); CAC42_7182 (Kinetochore protein ndc80); CAC42_8043 (Uncharacterized protein); CAC42_5064 (Serine/threonine-protein kinase mph1); CAC42_5133 (Transcriptional activator hacA); CAC42_5306 (DHR10 domain-containing protein); CAC42_7715 (Kinetochore protein spc25); CAC42_1005 (Uncharacterized protein); CAC42_1616 (Monopolin complex subunit pcs1)
Ndc80 complex, and Spindle pole body duplication: CAC42_8277 (Peptidase C50 domain-containing protein); CAC42_4818 (Uncharacterized protein); CAC42_7182 (Kinetochore protein ndc80); CAC42_5064 (Serine/threonine-protein kinase mph1); CAC42_5306 (DHR10 domain-containing protein); CAC42_7715 (Kinetochore protein spc25)
Mixed, incl. Activation of the AP-1 family of transcription factors, and Amino-acid transport: CAC42_6874 (Uncharacterized protein); CAC42_4265 (Transcriptional activator hacA); CAC42_6441 (Autophagy-related protein); CAC42_3018 (Transcription factor atf1); CAC42_7767 (Cross-pathway control protein A); CAC42_5980 (Uncharacterized protein)
Mixed, incl. Protein kinase CK2 complex, and Kinesins: CAC42_6636 (Uncharacterized protein); CAC42_2330 (Kinesin-like protein); CAC42_764 (Myosin-2); CAC42_4571 (Uncharacterized protein); CAC42_4832 (Uncharacterized protein); CAC42_4968 (Bromodomain-containing protein 8); CAC42_5003 (Uncharacterized protein); CAC42_3984 (Casein kinase II subunit alpha); CAC42_3958 (H(+)/Cl(-) exchange transporter 3); CAC42_5359 (GH131_N domain-containing protein); CAC42_6092 (Zn(2)-C6 fungal-type domain-containing protein); CAC42_2461 (TPR_REGION domain-containing protein); CAC42_2509 (Chitin synthase 3); CAC42_7691 (CBM_19 domain-containing protein); CAC42_7712 (Uncharacterized protein); CAC42_7793 (Casein kinase II subunit beta); CAC42_7740 (Uncharacterized protein); CAC42_7926 (Casein kinase II subunit beta); CAC42_5932 (Uncharacterized protein); CAC42_5936 (Programmed cell death protein 6)
Protein kinase CK2 complex, and Kinesins: CAC42_2330 (Kinesin-like protein); CAC42_764 (Myosin-2); CAC42_4571 (Uncharacterized protein); CAC42_3984 (Casein kinase II subunit alpha); CAC42_3958 (H(+)/Cl(-) exchange transporter 3); CAC42_5359 (GH131_N domain-containing protein); CAC42_6092 (Zn(2)-C6 fungal-type domain-containing protein); CAC42_2461 (TPR_REGION domain-containing protein); CAC42_2509 (Chitin synthase 3); CAC42_7712 (Uncharacterized protein); CAC42_7793 (Casein kinase II subunit beta); CAC42_7740 (Uncharacterized protein); CAC42_7926 (Casein kinase II subunit beta)
Mixed, incl. Dilute domain, and Glycoside hydrolase 131, catalytic N-terminal: CAC42_2330 (Kinesin-like protein); CAC42_764 (Myosin-2); CAC42_3958 (H(+)/Cl(-) exchange transporter 3); CAC42_5359 (GH131_N domain-containing protein); CAC42_2461 (TPR_REGION domain-containing protein)
Protein kinase CK2 complex: CAC42_3984 (Casein kinase II subunit alpha); CAC42_7712 (Uncharacterized protein); CAC42_7793 (Casein kinase II subunit beta); CAC42_7740 (Uncharacterized protein); CAC42_7926 (Casein kinase II subunit beta)
Mixed, incl. Bromodomain, and P-body assembly: CAC42_6636 (Uncharacterized protein); CAC42_4832 (Uncharacterized protein); CAC42_4968 (Bromodomain-containing protein 8); CAC42_7691 (CBM_19 domain-containing protein); CAC42_5932 (Uncharacterized protein)
Mixed, incl. Carbon catabolite repression, and OTU-like cysteine protease: CAC42_6742 (WD_REPEATS_REGION domain-containing protein); CAC42_1657 (Uncharacterized protein); CAC42_2090 (Beige 1); CAC42_773 (Uncharacterized protein); CAC42_4406 (RING-type domain-containing protein); CAC42_6290 (UBP9-binding protein bun107); CAC42_5280 (Xylanolytic transcriptional activator xlnR); CAC42_5404 (OTU domain-containing protein); CAC42_6015 (Uncharacterized protein); CAC42_1904 (NADH-cytochrome b5 reductase 2); CAC42_5720 (USP domain-containing protein)
Carbon catabolite repression, and Xylan metabolic process: CAC42_6742 (WD_REPEATS_REGION domain-containing protein); CAC42_1657 (Uncharacterized protein); CAC42_6290 (UBP9-binding protein bun107); CAC42_5280 (Xylanolytic transcriptional activator xlnR); CAC42_5720 (USP domain-containing protein)
Activator: CAC42_2180 (Mediator of RNA polymerase II transcription subunit 13); MED4 (Mediator of RNA polymerase II transcription subunit 4); CAC42_6354 (F-box/WD repeat-containing protein 7); CAC42_1910 (Mediator of RNA polymerase II transcription subunit 1); CAC42_7502 (Mediator of RNA polymerase II transcription subunit 12); MED16 (Mediator of RNA polymerase II transcription subunit 16); MED5 (Mediator of RNA polymerase II transcription subunit 5); MED9 (Mediator of RNA polymerase II transcription subunit 9); MED11 (Mediator of RNA polymerase II transcription subunit 11); MED8 (Mediator of RNA polymerase II transcription subunit 8)
Activator: MED4 (Mediator of RNA polymerase II transcription subunit 4); CAC42_1910 (Mediator of RNA polymerase II transcription subunit 1); MED9 (Mediator of RNA polymerase II transcription subunit 9); MED11 (Mediator of RNA polymerase II transcription subunit 11); MED8 (Mediator of RNA polymerase II transcription subunit 8)
Mediator complex: CAC42_2180 (Mediator of RNA polymerase II transcription subunit 13); CAC42_6354 (F-box/WD repeat-containing protein 7); CAC42_7502 (Mediator of RNA polymerase II transcription subunit 12); MED16 (Mediator of RNA polymerase II transcription subunit 16); MED5 (Mediator of RNA polymerase II transcription subunit 5)
Mostly uncharacterized, incl. BTB/POZ domain, and SUZ domain: CAC42_6504 (Uncharacterized protein); CAC42_6777 (Uncharacterized protein); CAC42_3684 (Uncharacterized protein); CAC42_1642 (U3 small nucleolar RNA-associated protein 21); CAC42_2135 (Pre-mRNA-splicing factor CLF1); CAC42_2354 (Uncharacterized protein); CAC42_8186 (Eukaryotic translation initiation factor 4E-1); CAC42_4170 (DUF4050 domain-containing protein); CAC42_4237 (Uncharacterized protein); CAC42_4345 (Uncharacterized protein); CAC42_4212 (BTB domain-containing protein); CAC42_4343 (Uncharacterized protein); CAC42_1949 (SUZ domain-containing protein); CAC42_1971 (Uncharacterized protein); CAC42_4568 (Uncharacterized protein); CAC42_4608 (Uncharacterized protein); CAC42_7068 (Zn(2)-C6 fungal-type domain-containing protein); CAC42_7013 (Nuclear pore complex protein Nup85); CAC42_3184 (Uncharacterized protein); CAC42_4068 (Uncharacterized protein); CAC42_7675 (Centromere protein I); CAC42_7672 (Uncharacterized protein); CAC42_2501 (Fungal_trans domain-containing protein); CAC42_2529 (Uncharacterized protein); CAC42_7470 (Uncharacterized protein); CAC42_5526 (Uncharacterized protein); CAC42_5937 (Transcription initiation factor TFIID subunit 2); CAC42_5972 (Uncharacterized protein); CAC42_307 (Uncharacterized protein); CAC42_2883 (Uncharacterized protein); CAC42_3314 (Peroxisomal membrane protein PEX14); CAC42_978 (BTB domain-containing protein); CAC42_1524 (TFIIIC_sub6 domain-containing protein); CAC42_1608 (Uncharacterized protein); CAC42_482 (Drebrin-like protein)
Mostly uncharacterized, incl. BTB/POZ domain, and SUZ domain: CAC42_6504 (Uncharacterized protein); CAC42_1642 (U3 small nucleolar RNA-associated protein 21); CAC42_2135 (Pre-mRNA-splicing factor CLF1); CAC42_2354 (Uncharacterized protein); CAC42_8186 (Eukaryotic translation initiation factor 4E-1); CAC42_4170 (DUF4050 domain-containing protein); CAC42_4212 (BTB domain-containing protein); CAC42_4343 (Uncharacterized protein); CAC42_1949 (SUZ domain-containing protein); CAC42_7013 (Nuclear pore complex protein Nup85); CAC42_3184 (Uncharacterized protein); CAC42_7675 (Centromere protein I); CAC42_7672 (Uncharacterized protein); CAC42_2501 (Fungal_trans domain-containing protein); CAC42_7470 (Uncharacterized protein); CAC42_5526 (Uncharacterized protein); CAC42_5937 (Transcription initiation factor TFIID subunit 2); CAC42_5972 (Uncharacterized protein); CAC42_307 (Uncharacterized protein); CAC42_2883 (Uncharacterized protein); CAC42_978 (BTB domain-containing protein); CAC42_482 (Drebrin-like protein)
Mostly uncharacterized, incl. SUZ domain, and mRNA transport: CAC42_2135 (Pre-mRNA-splicing factor CLF1); CAC42_8186 (Eukaryotic translation initiation factor 4E-1); CAC42_4170 (DUF4050 domain-containing protein); CAC42_4212 (BTB domain-containing protein); CAC42_4343 (Uncharacterized protein); CAC42_1949 (SUZ domain-containing protein); CAC42_7013 (Nuclear pore complex protein Nup85); CAC42_7675 (Centromere protein I); CAC42_7672 (Uncharacterized protein); CAC42_7470 (Uncharacterized protein); CAC42_307 (Uncharacterized protein); CAC42_2883 (Uncharacterized protein); CAC42_482 (Drebrin-like protein)
Mixed, incl. SUZ domain, and BTB/POZ domain: CAC42_2135 (Pre-mRNA-splicing factor CLF1); CAC42_4212 (BTB domain-containing protein); CAC42_1949 (SUZ domain-containing protein); CAC42_2883 (Uncharacterized protein); CAC42_482 (Drebrin-like protein)
Mixed, incl. Protein of unknown function DUF3405, and BTB/POZ domain: CAC42_6504 (Uncharacterized protein); CAC42_2354 (Uncharacterized protein); CAC42_2501 (Fungal_trans domain-containing protein); CAC42_5526 (Uncharacterized protein); CAC42_5937 (Transcription initiation factor TFIID subunit 2); CAC42_978 (BTB domain-containing protein)
Mixed, incl. Pex14 N-terminal domain, and DNA replication-independent chromatin assembly: CAC42_3684 (Uncharacterized protein); CAC42_4237 (Uncharacterized protein); CAC42_4608 (Uncharacterized protein); CAC42_2529 (Uncharacterized protein); CAC42_3314 (Peroxisomal membrane protein PEX14)
Mixed, incl. Small GTPase mediated signal transduction, and Rho GTPase activation protein: CAC42_6567 (Uncharacterized protein); CAC42_6503 (Uncharacterized protein); CAC42_3700 (Uncharacterized protein); CAC42_3814 (Ubiquitin-conjugating enzyme E2 J1); CAC42_2650 (GTP-binding protein rhoA); CAC42_2112 (TRP_N domain-containing protein); CAC42_2198 (GTP-binding protein rhoA); CAC42_2279 (Non-specific serine/threonine protein kinase); CAC42_4129 (TRP_N domain-containing protein); CAC42_7982 (Rho-type GTPase-activating protein 1); CAC42_4105 (Uncharacterized protein); CAC42_4222 (Uncharacterized protein); CAC42_4403 (GTP-binding protein rho3); CAC42_6455 (Protein scd2/ral3); CAC42_231 (Uncharacterized protein); CAC42_96 (Rho-GAP domain-containing protein); CAC42_4590 (Guanine nucleotide-binding protein subunit alpha); CAC42_4591 (Paxillin-like protein 1); CAC42_4742 (Dedicator of cytokinesis protein 1); CAC42_4930 (Uncharacterized protein); CAC42_4952 (Uncharacterized protein); CAC42_7201 (GTP-binding protein rhoA); CAC42_3844 (Engulfment and cell motility protein 2); CAC42_7097 (ABC1 family protein, mitochondrial); CAC42_7075 (Dynamin-binding protein); CAC42_8045 (GTPase-activating protein); CAC42_8125 (Mitogen-activated protein kinase); CAC42_8122 (Guanine nucleotide exchange factor LTE1); CAC42_3080 (Dynamin-binding protein); CAC42_3193 (Pre-mRNA-splicing factor cwf20); CAC42_3211 (Rho-GAP domain-containing protein); CAC42_3177 (Serine/threonine-protein kinase SMU1); CAC42_4010 (Ras-related protein Rap-1b); CAC42_3929 (Uncharacterized protein); CAC42_4069 (Ras-GAP domain-containing protein); CAC42_6131 (Rho GDP-dissociation inhibitor); CAC42_6251 (Uncharacterized protein); CAC42_5078 (Uncharacterized protein); CAC42_5275 (Uncharacterized protein); CAC42_5122 (Non-specific serine/threonine protein kinase); CAC42_5431 (Uncharacterized protein); CAC42_2483 (Uncharacterized protein); CAC42_2500 (Uncharacterized protein); CAC42_7436 (Uncharacterized protein); CAC42_7516 (Uncharacterized protein); CAC42_5763 (SH3 domain-containing protein); CAC42_5887 (DUF1708 domain-containing protein); CAC42_6008 (Uncharacterized protein); CAC42_295 (Uncharacterized protein); CAC42_2811 (Uncharacterized protein); CAC42_2844 (Rho guanine nucleotide exchange factor CDC24); CAC42_1079 (Tyrosine-protein phosphatase 2); CAC42_1173 (Uncharacterized protein); CAC42_1251 (Uncharacterized protein); CAC42_940 (UPF0658 Golgi apparatus membrane protein); CAC42_422 (DNA topoisomerase 2)
Mixed, incl. Small GTPase mediated signal transduction, and Rho GTPase activation protein: CAC42_6567 (Uncharacterized protein); CAC42_6503 (Uncharacterized protein); CAC42_2650 (GTP-binding protein rhoA); CAC42_2198 (GTP-binding protein rhoA); CAC42_2279 (Non-specific serine/threonine protein kinase); CAC42_7982 (Rho-type GTPase-activating protein 1); CAC42_4403 (GTP-binding protein rho3); CAC42_6455 (Protein scd2/ral3); CAC42_4590 (Guanine nucleotide-binding protein subunit alpha); CAC42_4742 (Dedicator of cytokinesis protein 1); CAC42_4930 (Uncharacterized protein); CAC42_4952 (Uncharacterized protein); CAC42_7201 (GTP-binding protein rhoA); CAC42_3844 (Engulfment and cell motility protein 2); CAC42_7097 (ABC1 family protein, mitochondrial); CAC42_7075 (Dynamin-binding protein); CAC42_8045 (GTPase-activating protein); CAC42_8125 (Mitogen-activated protein kinase); CAC42_3080 (Dynamin-binding protein); CAC42_3193 (Pre-mRNA-splicing factor cwf20); CAC42_4010 (Ras-related protein Rap-1b); CAC42_3929 (Uncharacterized protein); CAC42_4069 (Ras-GAP domain-containing protein); CAC42_6131 (Rho GDP-dissociation inhibitor); CAC42_6251 (Uncharacterized protein); CAC42_5078 (Uncharacterized protein); CAC42_5275 (Uncharacterized protein); CAC42_5122 (Non-specific serine/threonine protein kinase); CAC42_5431 (Uncharacterized protein); CAC42_2500 (Uncharacterized protein); CAC42_7436 (Uncharacterized protein); CAC42_7516 (Uncharacterized protein); CAC42_5887 (DUF1708 domain-containing protein); CAC42_6008 (Uncharacterized protein); CAC42_2811 (Uncharacterized protein); CAC42_2844 (Rho guanine nucleotide exchange factor CDC24); CAC42_940 (UPF0658 Golgi apparatus membrane protein)
Mixed, incl. Small GTPase mediated signal transduction, and G alpha (12/13) signalling events: CAC42_6503 (Uncharacterized protein); CAC42_2650 (GTP-binding protein rhoA); CAC42_2198 (GTP-binding protein rhoA); CAC42_2279 (Non-specific serine/threonine protein kinase); CAC42_7982 (Rho-type GTPase-activating protein 1); CAC42_4403 (GTP-binding protein rho3); CAC42_6455 (Protein scd2/ral3); CAC42_4590 (Guanine nucleotide-binding protein subunit alpha); CAC42_4930 (Uncharacterized protein); CAC42_4952 (Uncharacterized protein); CAC42_7201 (GTP-binding protein rhoA); CAC42_7097 (ABC1 family protein, mitochondrial); CAC42_7075 (Dynamin-binding protein); CAC42_8045 (GTPase-activating protein); CAC42_8125 (Mitogen-activated protein kinase); CAC42_3080 (Dynamin-binding protein); CAC42_4010 (Ras-related protein Rap-1b); CAC42_3929 (Uncharacterized protein); CAC42_6131 (Rho GDP-dissociation inhibitor); CAC42_6251 (Uncharacterized protein); CAC42_5078 (Uncharacterized protein); CAC42_5275 (Uncharacterized protein); CAC42_5122 (Non-specific serine/threonine protein kinase); CAC42_5431 (Uncharacterized protein); CAC42_2500 (Uncharacterized protein); CAC42_7436 (Uncharacterized protein); CAC42_7516 (Uncharacterized protein); CAC42_2811 (Uncharacterized protein); CAC42_2844 (Rho guanine nucleotide exchange factor CDC24)
Mixed, incl. RHOF GTPase cycle, and CD28 dependent Vav1 pathway: CAC42_2650 (GTP-binding protein rhoA); CAC42_2279 (Non-specific serine/threonine protein kinase); CAC42_7982 (Rho-type GTPase-activating protein 1); CAC42_4403 (GTP-binding protein rho3); CAC42_6455 (Protein scd2/ral3); CAC42_4930 (Uncharacterized protein); CAC42_7097 (ABC1 family protein, mitochondrial); CAC42_8045 (GTPase-activating protein); CAC42_8125 (Mitogen-activated protein kinase); CAC42_3929 (Uncharacterized protein); CAC42_6131 (Rho GDP-dissociation inhibitor); CAC42_6251 (Uncharacterized protein); CAC42_5122 (Non-specific serine/threonine protein kinase); CAC42_7436 (Uncharacterized protein); CAC42_7516 (Uncharacterized protein); CAC42_2844 (Rho guanine nucleotide exchange factor CDC24)
